Molybdopterin biosynthesis in Flagellimonas allohymeniacidonis

Class: Cofactor biosynthesis. Proteins placed by automatic annotation (unreviewed entries).

Member: molybdopterin molybdotransferase (EC 2.10.1.1). Genes: EW142_03035 (A0A4Q8QND0)
  adenylyl-molybdopterin + molybdate = Mo-molybdopterin + AMP + H(+) [RHEA:35047]
Member: GTP 3',8-cyclase (EC 4.1.99.22). Genes: moaA (EW142_03020, A0A4Q8QGD3)
  GTP + AH2 + S-adenosyl-L-methionine = (8S)-3',8-cyclo-7,8-dihydroguanosine 5'-triphosphate + 5'-deoxyadenosine + L-methionine + A + H(+) [RHEA:49576]
Other members. Genes: moaC (EW142_11435, A0A4Q8QDU0)
